Gut microbiome atlas model msp_1716: Peptidoglycan biosynthesis
Organism: unclassified Roseburia (metagenomic species pangenome msp_1716)
10 reactions.
The model file names no subsystems; reactions are grouped by the subsystem or pathway that their identifiers have in BiGG, VMH, KEGG or MetaCyc, so a group may be only a fragment of its pathway.

- ATP + Ala-Ala + UDP-N-acetylmuramoyl-L-alanyl-D-glutamyl-L-lysine -> ADP + Phosphate + H+ + UDP-N-acetylmuramoyl-L-alanyl-D-glutamyl-L-lysyl-D-alanyl-D-alanine in the cytosol. UDP-N-acetylmuramoyl-L-alanyl-D-glutamyl-L-lysine:alanyl-D-alanine (EC 6.3.2.10), no gene assigned.
- ATP + Ala-Ala + UDP-N-acetylmuramoyl-L-alanyl-gamma-D-glutamyl-L-lysine -> ADP + Phosphate + H+ + UDPMurAc(oyl-L-Ala-D-gamma-Glu-L-Lys-D-Ala-D-Ala) in the cytosol. UDP-N-acetylmuramoyl-L-alanyl-D-glutamyl-L-lysine:alanyl-D-alanine (EC 6.3.2.10), no gene assigned.
- Undecaprenylphosphate + UDPMurAc(oyl-L-Ala-D-gamma-Glu-L-Lys-D-Ala-D-Ala) <-> UMP + MurAc(oyl-L-Ala-D-gamma-Glu-L-Lys-D-Ala-D-Ala)-diphospho- undecaprenol in the cytosol. UDPMurAc(oyl-L-Ala-D-gamma-Glu-L-Lys-D-Ala-D-Ala):undecaprenyl- (EC 2.7.8.13), no gene assigned.
- Undecaprenylphosphate + UDP-N-acetylmuramoyl-L-alanyl-D-glutamyl-6-carboxy-L-lysyl-D-alanyl- D-alanine <-> UMP + Undecaprenyl-diphospho-N-acetylmuramoyl-L-alanyl-D-glutamyl-meso-2-6-diaminopimeloyl-D-alanyl-D-alanine in the cytosol. UDPMurAc(oyl-L-Ala-D-gamma-Glu-L-Lys-D-Ala-D-Ala):undecaprenyl- (EC 2.7.8.13), no gene assigned.
- UDP-N-acetylglucosamine + Undecaprenyl-diphospho-N-acetylmuramoyl-L-alanyl-D-glutamyl-meso-2-6-diaminopimeloyl-D-alanyl-D-alanine <-> UDP + Undecaprenyl-diphospho-N-acetylmuramoyl--N-acetylglucosamine-L-ala-D-glu-meso-2-6-diaminopimeloyl-D-ala-D-ala in the cytosol. UDP-N-acetylglucosamine-N-acetylmuramyl-(pentapeptide)pyrophosphoryl-undecaprenol N-acetylglucosamine transferase (EC 2.4.1.227), no gene assigned.
- UDP-N-acetylglucosamine + MurAc(oyl-L-Ala-D-gamma-Glu-L-Lys-D-Ala-D-Ala)-diphospho- undecaprenol <-> UDP + Undecaprenyl-diphospho-N-acetylmuramoyl-(N-acetylglucosamine)-L-alanyl-gamma-D-glutamyl-L-lysyl-D-alanyl-D-alanine in the cytosol. UDP-N-acetylglucosamine-N-acetylmuramyl-(pentapeptide)pyrophosphoryl-undecaprenol N-acetylglucosamine transferase (EC 2.4.1.227), no gene assigned.
- ATP + NH3 + Undecaprenyl-diphospho-N-acetylmuramoyl-(N-acetylglucosamine)-L-alanyl-gamma-D-glutamyl-L-lysyl-D-alanyl-D-alanine -> ADP + Phosphate + H+ + Undecaprenyl-diphospho-N-acetylmuramoyl-(N-acetylglucosamine)-L-alanyl-D-isoglutaminyl-L-lysyl-D-alanyl-D-alanine in the cytosol. Undecaprenyl-diphospho-N-acetylmuramoyl-(N-acetylglucosamine)- (EC 6.3.1.2), no gene assigned.
- H2O + Bactoprenyl diphosphate -> Phosphate + H+ + Undecaprenylphosphate in the cytosol. Undecaprenyl-diphosphate phosphohydrolase (EC 3.6.1.27), no gene assigned.
- 2 Glycyl-tRNA(Gly) + Und-PP-MurNAc-(GlcNAc)-L-Ala-D-isoglutaminyl-L-Lys-(Gly)-D-Ala-D-Ala <-> 2 tRNA(Gly) + Und-PP-MurNAc-(GlcNAc)-L-Ala-D-isoglutaminyl-L-Lys-(Gly)3-D-Ala-D-Ala in the cytosol. glycyl-tRNA:undecaprenyl-diphospho-N-acetylmuramoyl-(N-acetylglucosamine)-L-alanyl-D-isoglutaminyl-L-lysyl-(glycyl)-D-alanyl-D-alanine glycyltransferase (EC 2.3.2.-), no gene assigned.
- L-Alanyl-tRNA + Undecaprenyl-diphospho-N-acetylmuramoyl-(N-acetylglucosamine)-L-alanyl-gamma-D-glutamyl-L-lysyl-(L-alanyl)-D-alanyl-D-alanine <-> tRNA(Ala) + Undecaprenyl-diphospho-N-acetylmuramoyl-(N-acetylglucosamine)-L-alanyl-gamma-D-glutamyl-L-lysyl-(L-alanyl-L-alanyl)-D-alanyl-D-alanine in the cytosol. L-alanyl-tRNA:undecaprenyl-diphospho-N-acetylmuramoyl-(N-acetylglucosamine)-L-alanyl-gamma-D-glutamyl-L-lysyl-(L-alanyl)-D-alanyl-D-alanine alanyltransferase (EC 2.3.2.-), no gene assigned.